Organism: Litorivita pollutaquae. Proteins placed by automatic annotation (unreviewed entries).

Sub-pathway: dimethylallyl diphosphate from (2E)-4-hydroxy-3-methylbutenyl diphosphate
Step 1 of 1: 4-hydroxy-3-methylbut-2-enyl diphosphate reductase (EC 1.17.7.4). Genes: ispH (DI396_02860, A0A2V4MR57)
  isopentenyl diphosphate + 2 oxidized [2Fe-2S]-[ferredoxin] + H2O = (2E)-4-hydroxy-3-methylbut-2-enyl diphosphate + 2 reduced [2Fe-2S]-[ferredoxin] + 2 H(+) [RHEA:24488]
  dimethylallyl diphosphate + 2 oxidized [2Fe-2S]-[ferredoxin] + H2O = (2E)-4-hydroxy-3-methylbut-2-enyl diphosphate + 2 reduced [2Fe-2S]-[ferredoxin] + 2 H(+) [RHEA:24825]

Pathway: dimethylallyl diphosphate biosynthesis (isoprenoid biosynthesis) in Litorivita pollutaquae.
